Organism: Mus musculus (translated from human by orthology)
Evidence: text mining, prediction, high-throughput screens or automatic expansion of pathway diagrams; not curated as such by hand

Text-mined or predicted regulation:
Kat7 (Histone acetyltransferase KAT7) induces transcription of [this gene product] [ExTRI; PMID 11395507, 20439113]
Tp63 (Tumor protein 63) induces transcription of [this gene product] [ExTRI; PMID 2196176, 2854202]
Vdr (Vitamin D3 receptor) represses transcription of [this gene product] [ExTRI, GEREDB; PMID 10330159, 9553089]
Cebpa (CCAAT/enhancer-binding protein alpha) induces transcription of [this gene product] [ExTRI; PMID 7565736]
Cebpd (CCAAT/enhancer-binding protein delta) induces transcription of [this gene product] [ExTRI; PMID 22585560]
Egr3 (Early growth response protein 3) induces transcription of [this gene product] [ExTRI; PMID 20802406]
Elf4 (ETS-related transcription factor Elf-4) induces transcription of [this gene product] [GEREDB; PMID 17213815]
Hsf1 (Heat shock factor protein 1) induces transcription of [this gene product] [ExTRI; PMID 21455770]
Junb (Transcription factor JunB) induces transcription of [this gene product] [ExTRI; PMID 1373742]
Kat5 (Histone acetyltransferase KAT5) induces transcription of [this gene product] [ExTRI; PMID 20802406]
Maf (Transcription factor Maf) induces transcription of [this gene product] [ExTRI, GEREDB; PMID 17507085]
Myb induces transcription of [this gene product] [ExTRI, GEREDB; PMID 7688794]
Myc (Myc proto-oncogene protein) induces transcription of [this gene product] [ExTRI; PMID 12855588]
Nr4a3 (Nuclear receptor subfamily 4 group A member 3) induces transcription of [this gene product] [ExTRI; PMID 9473212]
Pbrm1 induces transcription of [this gene product] [ExTRI; PMID 8289796]
Tbp (TATA-box-binding protein) induces transcription of [this gene product] [ENCODE-distal, ExTRI; PMID 18622761]
Ybx1 (Y-box-binding protein 1) represses transcription of [this gene product] [GEREDB; PMID 11116154]
Transcription factors without a cited paper, each regulates transcription of [this gene product]: Batf, Bcl11a, E2f6, Ebf1, Ep300, Irf4, Jund, Mef2a, Mef2c, Pax5, Rxra, Six5, Srf, Tcf12, Usf1, Zeb1, Znf143 [ENCODE-distal]; Egr1, Esr1, Foxa1, Znf263 [PAZAR, DoRothEA confidence D]; Pou2f1 [RegNetwork, TRED, DoRothEA confidence D]

Target: Csf2
Identifier: P01587
Protein name: Granulocyte-macrophage colony-stimulating factor